# Ndp
Organism: Rattus norvegicus

Receptors in cell-cell communication lists:
Fzd4 (Frizzled-4): listed by ConnectomeDB2025; inferred from the human pair; PMID 15035989, 24186977
Lgr4 (Leucine-rich repeat-containing G protein-coupled receptor 4): listed by ConnectomeDB2025; inferred from the human pair; PMID 23444378